Organism: Spirodela polyrhiza
Source: MapMan bin assignment (MapMan store resource 545)

Genes assigned to this bin (10):
spipo0g0097700, spipo14g0058800, spipo15g0006400, spipo15g0016100, spipo24g0002300, spipo24g0023900, spipo29g0014100, spipo2g0017500, spipo2g0108500, spipo7g0057500

MapMan bin: Phytohormone action > signalling peptides > CRP (cysteine-rich-peptide) category > EPF/EPFL-peptide activity > EPF/EPFL-precursor polypeptide
Identifier: 11.10.2.3.1
Parent bin: Phytohormone action > signalling peptides > CRP (cysteine-rich-peptide) category > EPF/EPFL-peptide activity
